Pathway: Neuroactive ligand signaling - Equus asinus (ass)
KEGG pathway eai04082
Organism: Equus asinus (ass) (Eukaryotes > Animals > Mammals > Perissodactyla)
Genes are placed on KEGG's reference pathway by orthology. The organism may not use every step.
Class: Environmental Information Processing > Signaling molecules and interaction

[Interactions and regulation (reference wiring, genes placed by orthology)]
* L-Glutamate is linked to GRM1/GRM5, GRM2 group (GRM2, GRM3, GRM4, GRM6, GRM7, GRM8), GRIN3A group (GRIN3A, GRIN3B, GRIN1, GRIN2A, GRIN2B, GRIN2C, GRIN2D), GRIA1 group (GRIA1, GRIA2, GRIA3, GRIA4), GRIK1 group (GRIK1, GRIK2, GRIK3, GRIK4, GRIK5) and SLC1A1 group (SLC1A1, SLC1A2, SLC1A3, SLC1A6, SLC1A7) (relation type not given).
* GRM1/GRM5 activates GNAQ and GNAS/106825115 [GNAS].
* GNAQ activates PLCB4 group (PLCB4, PLCB1, PLCB3, PLCB2).
* PLCB4 group is linked to PRKCA/PRKCB/PRKCG via Diacylglycerol.
* GNAS/106825115 [GNAS] activates ADCY1 group (ADCY1, ADCY2, ADCY3, ADCY5, ADCY6, ADCY7, ADCY8, ADCY9, ADCY4).
* ADCY1 group is linked to PRKACB/PRKACA via 3',5'-Cyclic AMP.
* GRM2 group activates GNB5 group (GNB5, GNAI3, GNAI2, GNAI1, GNAO1, GNB1, GNB2, GNB3, GNG3, GNG4, GNG5, GNG7, GNG10, GNG11, GNGT1, GNGT2, GNG13, GNG2, GNG12, GNG14, GNB4, GNG8).
* GNB5 group inhibits ADCY2 group (ADCY1, ADCY2, ADCY3, ADCY5, ADCY6, ADCY7, ADCY8, ADCY9, ADCY4, GABRR2, GABRR1, GABRR3).
* Calcium cation/Sodium cation is linked to GRIN3A group (relation type not given).
* Sodium cation is linked to GRIA1 group (relation type not given).
* L-Adrenaline/L-Noradrenaline is linked to ADRA1D/ADRA1B/ADRA1A, ADRB1/ADRB2, ADRA2A/ADRA2B/ADRA2C and SLC6A2 (relation type not given).
* ADRA1D/ADRA1B/ADRA1A activates GNA11/GNAQ.
* GNA11/GNAQ activates PLCB4 group.
* ADRA2A/ADRA2B/ADRA2C activates GNB5 group.
* GNB5 group inhibits ADCY1 group.
* ADRB1/ADRB2 activates GNAS/106825115 [GNAS].
* L-Adrenaline/L-Noradrenaline is linked to SLC18A1/SLC18A2 (relation type not given).
* Sodium cation/Calcium cation is linked to GRIK1 group (relation type not given).
* L-Glutamate is linked to SLC17A8/SLC17A6/SLC17A7 (relation type not given).
* Histamine is linked to HRH1, HRH2 and HRH3 (relation type not given).
* HRH3 activates GNB5 group.
* HRH2 activates GNAS/106825115 [GNAS].
* HRH1 activates GNA11/GNAQ.
* Histamine is linked to SLC18A1/SLC18A2 (relation type not given).
* 4-Aminobutanoate is linked to GABBR2/GABBR1, GABRR2 group (GABRR2, GABRR1, GABRR3, GABRA6, GABRA1, GABRA5, GABRA4, GABRA2, GABRA3, GABRB2, GABRB3, GABRB1, GABRD, GABRE, GABRG3, GABRG2, GABRG1, GABRP, GABRQ) and SLC6A1 group (SLC6A1, SLC6A11, SLC6A12, SLC6A13) (relation type not given).
* GABBR2/GABBR1 activates GNB5 group.
* Glycine is linked to GLRA1/GLRB/GLRA3 and SLC6A5/SLC6A9 (relation type not given).
* Cl- is linked to GLRA1/GLRB/GLRA3 (relation type not given).
* 4-Aminobutanoate is linked to SLC32A1 (relation type not given).
* ATP/ADP/UTP is linked to P2RY1 group (P2RY1, P2RY2, P2RY4, P2RY6, P2RY11) (relation type not given).
* P2RY1 group activates GNA11/GNAQ.
* ATP is linked to P2RY11 (relation type not given).
* P2RY11 activates GNAS/106825115 [GNAS].
* Acetylcholine is linked to CHRM1/CHRM3/CHRM5, CHRM2/CHRM4 and CHRNA3 group (CHRNA3, CHRNA4, CHRNB2, CHRNB4, CHRNA6, LOC106834056) (relation type not given).
* CHRM2/CHRM4 activates GNB5 group.
* CHRM1/CHRM3/CHRM5 activates GNA11/GNAQ.
* Glycine is linked to SLC32A1 (relation type not given).
* ADP/UDP-glucose is linked to P2RY13/P2RY12/P2RY14 (relation type not given).
* P2RY13/P2RY12/P2RY14 activates GNB5 group.
* ATP is linked to P2RX2 group (P2RX2, P2RX1, P2RX3, P2RX4, P2RX5, 106837160 [P2RX6]) (relation type not given).
* ATP is linked to ADORA1/ADORA3 (relation type not given).
* ADORA1/ADORA3 activates GNAS/106825115 [GNAS].
* Adenosine is linked to ADORA2A/ADORA2B (relation type not given).
* ADORA2A/ADORA2B activates GNB5 group.
* Sodium cation/Calcium cation is linked to P2RX2 group (relation type not given).
* ACHE is linked to CHAT via Choline.
* CHAT is linked to SLC18A3 via Acetylcholine.
* Sodium cation/Calcium cation is linked to CHRNA3 group (relation type not given).
* POMC activates MC3R/MC4R.
* MC3R/MC4R activates GNAS/106825115 [GNAS].
* ATP is linked to SLC17A9 (relation type not given).
* Dopamine is linked to DRD1, DRD5, DRD2/DRD3/DRD4 and SLC6A3 (relation type not given).
* DRD1 activates GNAQ.
* DRD2/DRD3/DRD4 activates GNB5 group.
* GNB5 group inhibits ADCY5.
* DRD5 activates GNAL/GNAS/106825115 [GNAS].
* GNAL/GNAS/106825115 [GNAS] activates ADCY5.
* ADCY5 is linked to PRKACB/PRKACA via 3',5'-Cyclic AMP.
* Dopamine is linked to SLC18A1/SLC18A2 (relation type not given).
* AGRP inhibits MC3R/MC4R.
* POMC activates OGFR group (OGFR, OGFRL1, OPRD1, OPRK1, OPRL1, OPRM1).
* OGFR group activates GNB5 group.
* PDYN activates OGFR group.
* PENK activates OGFR group.
* TAC4/TAC1 activates TACR1.
* TACR1 activates GNA11/GNAQ.
* Serotonin is linked to HTR2B/HTR2A/HTR2C, HTR4/HTR6/HTR7, HTR1F group (HTR1F, HTR1E, HTR1A, HTR1D, HTR1B, HTR5A, 123285301 [HTR5]), HTR3E group (HTR3E, HTR3C, HTR3B, HTR3A) and SLC6A4 (relation type not given).
* HTR1F group activates GNB5 group.
* HTR4/HTR6/HTR7 activates GNAS/106825115 [GNAS].
* HTR2B/HTR2A/HTR2C activates GNA11/GNAQ.
* TAC1 activates TACR2.
* TACR2 activates GNA11/GNAQ.
* TAC3 activates TACR3.
* TACR3 activates GNA11/GNAQ.
* Sodium cation is linked to HTR3E group (relation type not given).
* Serotonin is linked to SLC18A1/SLC18A2 (relation type not given).

[Genes]
* CHAT (106824271): LOW QUALITY PROTEIN: choline O-acetyltransferase [K00623; EC 2.3.1.6]
* ACHE (106839303): acetylcholinesterase isoform X1 [K01049; EC 3.1.1.7]
* PRKCA (106835567): protein kinase C alpha type isoform X1 [K02677; EC 2.7.11.13]
* CHRM1 (106822085): muscarinic acetylcholine receptor M1 [K04129]
* CHRM2 (106829990): muscarinic acetylcholine receptor M2 isoform X2 [K04130]
* CHRM3 (106827064): muscarinic acetylcholine receptor M3 isoform X1 [K04131]
* CHRM4 (106843991): muscarinic acetylcholine receptor M4 [K04132]
* CHRM5 (106835210): muscarinic acetylcholine receptor M5 [K04133]
* ADRA1A (106834008): alpha-1A adrenergic receptor isoform X2 [K04135]
* ADRA1B (106832140): alpha-1B adrenergic receptor [K04136]
* ADRA1D (106847666): LOW QUALITY PROTEIN: alpha-1D adrenergic receptor [K04137]
* ADRA2A (106837548): alpha-2A adrenergic receptor [K04138]
* ADRA2B (106845800): alpha-2B adrenergic receptor [K04139]
* ADRA2C (106840085): alpha-2C adrenergic receptor [K04140]
* ADRB1 (123278100): LOW QUALITY PROTEIN: beta-1 adrenergic receptor [K04141]
* ADRB2 (106838476): beta-2 adrenergic receptor isoform X3 [K04142]
* DRD1 (106843136): D(1A) dopamine receptor [K04144]
* DRD2 (106840230): D(2) dopamine receptor [K04145]
* DRD3 (106829519): D(3) dopamine receptor isoform X1 [K04146]
* DRD4 (123277790): LOW QUALITY PROTEIN: D(4) dopamine receptor [K04147]
* HRH1 (106827663): histamine H1 receptor [K04149]
* HRH2 (106843132): histamine H2 receptor [K04150]
* HRH3 (106836341): histamine H3 receptor isoform X1 [K04151]
* HTR1F (106823262): 5-hydroxytryptamine receptor 1F [K04153]
* HTR1E (106835865): 5-hydroxytryptamine receptor 1E [K04153]
* HTR1A (106835916): 5-hydroxytryptamine receptor 1A [K04153]
* HTR1D (106839990): 5-hydroxytryptamine receptor 1D [K04153]
* HTR1B (106844440): 5-hydroxytryptamine receptor 1B [K04153]
* HTR2B (106827891): 5-hydroxytryptamine receptor 2B isoform X1 [K04157]
* HTR2A (106829676): 5-hydroxytryptamine receptor 2A isoform X1 [K04157]
* HTR2C (106840829): 5-hydroxytryptamine receptor 2C [K04157]
* HTR4 (106838509): 5-hydroxytryptamine receptor 4 isoform X1 [K04160]
* HTR5A (106823372): 5-hydroxytryptamine receptor 5A [K04161]
* 123285301: 5-hydroxytryptamine receptor 5B isoform X1 [K04161]
* HTR6 (106839816): 5-hydroxytryptamine receptor 6 [K04162]
* HTR7 (106830029): 5-hydroxytryptamine receptor 7 isoform X1 [K04163]
* MC3R (106825893): melanocortin receptor 3 [K04201]
* MC4R (106842731): melanocortin receptor 4 [K04202]
* OPRD1 (106839130): delta-type opioid receptor [K04213]
* OPRK1 (106829585): kappa-type opioid receptor isoform X1 [K04214]
* OPRM1 (106823281): mu-type opioid receptor [K04215]
* OPRL1 (106836287): nociceptin receptor isoform X1 [K04216]
* TACR1 (106835130): substance-P receptor [K04222]
* TACR2 (106845017): substance-K receptor [K04223]
* TACR3 (106842084): neuromedin-K receptor [K04224]
* ADORA1 (106840068): adenosine receptor A1 [K04265]
* ADORA2A (106847130): adenosine receptor A2a [K04266]
* ADORA2B (106838859): adenosine receptor A2b isoform X1 [K04267]
* ADORA3 (106828600): adenosine receptor A3 isoform X2 [K04268]
* P2RY2 (106831668): P2Y purinoceptor 2 [K04269]
* P2RY1 (106836577): P2Y purinoceptor 1 isoform X1 [K04270]
* P2RY4 (106827651): P2Y purinoceptor 4 [K04271]
* P2RY6 (106831669): P2Y purinoceptor 6 isoform X1 [K04272]
* P2RY12 (106826145): P2Y purinoceptor 12 [K04298]
* P2RY14 (106829459): P2Y purinoceptor 14 [K04299]
* PRKACB (106824036): cAMP-dependent protein kinase catalytic subunit beta isoform X1 [K04345; EC 2.7.11.11]
* PRKACA (106844316): cAMP-dependent protein kinase catalytic subunit alpha isoform X1 [K04345; EC 2.7.11.11]
* GNG12 (106825068): guanine nucleotide-binding protein G(I)/G(S)/G(O) subunit gamma-12 [K04347]
* GNG14 (106826929): putative guanine nucleotide-binding protein G(I)/G(S)/G(O) subunit gamma-14 isoform X1 [K04347]
* GNAO1 (106822188): guanine nucleotide-binding protein G(o) subunit alpha isoform X1 [K04534]
* GNB1 (106845218): guanine nucleotide-binding protein G(I)/G(S)/G(T) subunit beta-1 [K04536]
* GNB2 (106839312): guanine nucleotide-binding protein G(I)/G(S)/G(T) subunit beta-2 [K04537]
* GNB4 (106829312): guanine nucleotide-binding protein subunit beta-4 [K04538]
* GNB5 (106837154): guanine nucleotide-binding protein subunit beta-5 [K04539]
* GNG3 (106826827): guanine nucleotide-binding protein G(I)/G(S)/G(O) subunit gamma-3 [K04540]
* GNG4 (106834701): guanine nucleotide-binding protein G(I)/G(S)/G(O) subunit gamma-4 [K04541]
* GNG5 (106824013): guanine nucleotide-binding protein G(I)/G(S)/G(O) subunit gamma-5 [K04542]
* GNG7 (106834157): guanine nucleotide-binding protein G(I)/G(S)/G(O) subunit gamma-7 [K04543]
* GNG8 (123281285): guanine nucleotide-binding protein G(I)/G(S)/G(O) subunit gamma-8 [K04544]
* GNG10 (106826868): guanine nucleotide-binding protein G(I)/G(S)/G(O) subunit gamma-10 [K04545]
* GNG11 (106838935): guanine nucleotide-binding protein G(I)/G(S)/G(O) subunit gamma-11 [K04546]
* GNG13 (106836191): guanine nucleotide-binding protein G(I)/G(S)/G(O) subunit gamma-13 isoform X2 [K04547]
* GNGT1 (106838940): guanine nucleotide-binding protein G(T) subunit gamma-T1 [K04548]
* GNGT2 (106826447): guanine nucleotide-binding protein G(I)/G(S)/G(O) subunit gamma-T2 isoform X2 [K04549]
* GRM1 (106837226): metabotropic glutamate receptor 1 isoform X1 [K04603]
* GRM5 (106848216): metabotropic glutamate receptor 5 isoform X1 [K04604]
* GRM2 (106830749): metabotropic glutamate receptor 2 isoform X2 [K04605]
* GRM3 (106838945): metabotropic glutamate receptor 3 [K04606]
* GRM4 (106834580): metabotropic glutamate receptor 4 isoform X1 [K04607]
* GRM6 (106843704): metabotropic glutamate receptor 6 [K04608]
* GRM7 (106841759): metabotropic glutamate receptor 7 isoform X1 [K04609]
* GRM8 (106839653): metabotropic glutamate receptor 8 isoform X1 [K04610]
* GABBR2 (106842918): gamma-aminobutyric acid type B receptor subunit 2 [K04615]
* GABBR1 (106843533): gamma-aminobutyric acid type B receptor subunit 1 isoform X1 [K04615]
* GNAI3 (106827362): guanine nucleotide-binding protein G(i) subunit alpha-3 [K04630]
* GNAI2 (106830727): guanine nucleotide-binding protein G(i) subunit alpha-2 isoform X2 [K04630]
* GNAI1 (106833450): guanine nucleotide-binding protein G(i) subunit alpha-1 isoform X1 [K04630]
* GNAS (106825087): guanine nucleotide-binding protein G(s) subunit alpha isoform X1 [K04632]
* 106825115: neuroendocrine secretory protein 55 [K04632]
* GNAL (106823408): guanine nucleotide-binding protein G(olf) subunit alpha [K04633]
* GNAQ (106825688): guanine nucleotide-binding protein G(q) subunit alpha [K04634]
* GNA11 (106832309): guanine nucleotide-binding protein subunit alpha-11 [K04635]
* CHRNA3 (106840833): neuronal acetylcholine receptor subunit alpha-3 isoform X1 [K04805]
* CHRNA4 (106836321): neuronal acetylcholine receptor subunit alpha-4 [K04806]
* CHRNA6 (106828966): nicotinic acetylcholine receptor alpha-6 [K04808]
* LOC106834056 (106834056): nicotinic acetylcholine receptor alpha-7 [K04809]
* CHRNB2 (106828525): neuronal acetylcholine receptor subunit beta-2 isoform X1 [K04813]
* CHRNB4 (106840836): neuronal acetylcholine receptor subunit beta-4 isoform X1 [K04815]
* HTR3E (106834553): 5-hydroxytryptamine receptor 3E-like isoform X1 [K04819]
* HTR3C (106834554): 5-hydroxytryptamine receptor 3C-like [K04819]
* HTR3B (106840327): LOW QUALITY PROTEIN: 5-hydroxytryptamine receptor 3B [K04819]
* HTR3A (106840340): LOW QUALITY PROTEIN: 5-hydroxytryptamine receptor 3A [K04819]
* SLC6A1 (106835632): sodium- and chloride-dependent GABA transporter 1 [K05034]
* SLC6A2 (106822454): sodium-dependent noradrenaline transporter isoform X1 [K05035]
* SLC6A3 (106835898): sodium-dependent dopamine transporter [K05036]
* SLC6A4 (106822048): sodium-dependent serotonin transporter [K05037]
* SLC6A5 (106831351): LOW QUALITY PROTEIN: sodium- and chloride-dependent glycine transporter 2 [K05038]
* SLC6A9 (106847909): sodium- and chloride-dependent glycine transporter 1 isoform X1 [K05038]
* SLC6A11 (106835631): sodium- and chloride-dependent GABA transporter 3 [K05044]
* SLC6A12 (106831520): sodium- and chloride-dependent betaine transporter [K05045]
* SLC6A13 (106831521): sodium- and chloride-dependent GABA transporter 2 isoform X2 [K05046]
* GABRA6 (106832153): gamma-aminobutyric acid receptor subunit alpha [K05175]
* GABRA1 (106832155): gamma-aminobutyric acid receptor subunit alpha [K05175]
* GABRA5 (106837687): gamma-aminobutyric acid receptor subunit alpha [K05175]
* GABRA4 (106841261): gamma-aminobutyric acid receptor subunit alpha [K05175]
* GABRA2 (106841262): gamma-aminobutyric acid receptor subunit alpha [K05175]
* GABRA3 (106841642): gamma-aminobutyric acid receptor subunit alpha [K05175]
* GABRB2 (106832152): gamma-aminobutyric acid receptor subunit beta-2 isoform X1 [K05181]
* GABRB3 (106837688): gamma-aminobutyric acid receptor subunit beta-3 isoform X1 [K05181]
* GABRB1 (106841259): LOW QUALITY PROTEIN: gamma-aminobutyric acid receptor subunit beta-1 [K05181]
* GABRD (106845216): gamma-aminobutyric acid receptor subunit delta [K05184]
* GABRE (106841603): gamma-aminobutyric acid receptor subunit epsilon [K05185]
* GABRG3 (106825578): gamma-aminobutyric acid receptor subunit gamma [K05186]
* GABRG2 (106832156): gamma-aminobutyric acid receptor subunit gamma [K05186]
* GABRG1 (106841263): gamma-aminobutyric acid receptor subunit gamma [K05186]
* GABRP (106837362): gamma-aminobutyric acid receptor subunit pi [K05189]
* GABRR2 (106845602): gamma-aminobutyric acid receptor subunit rho [K05190]
* GABRR1 (106845604): gamma-aminobutyric acid receptor subunit rho [K05190]
* GABRR3 (106845719): gamma-aminobutyric acid receptor subunit rho [K05190]
* GABRQ (106846101): gamma-aminobutyric acid receptor subunit theta [K05192]
* GLRA1 (106834927): glycine receptor alpha-1 [K05193]
* GLRA3 (106831746): glycine receptor alpha-3 [K05195]
* GLRB (106833057): glycine receptor beta [K05196]
* GRIA1 (106834911): glutamate receptor 1 isoform X1 [K05197]
* GRIA2 (106833065): LOW QUALITY PROTEIN: glutamate receptor 2 [K05198]
* GRIA3 (106829907): glutamate receptor 3 isoform X1 [K05199]
* GRIA4 (106837657): glutamate receptor 4 isoform X1 [K05200]
* GRIK1 (106847234): glutamate receptor ionotropic, kainate 1 isoform X3 [K05201]
* GRIK2 (106831097): glutamate receptor ionotropic, kainate 2 [K05202]
* GRIK3 (106830516): glutamate receptor ionotropic, kainate 3 isoform X1 [K05203]
* GRIK4 (106842381): glutamate receptor ionotropic, kainate 4 isoform X1 [K05204]
* GRIK5 (106847934): LOW QUALITY PROTEIN: glutamate receptor ionotropic, kainate 5 [K05205]
* GRIN1 (106822778): glutamate receptor ionotropic, NMDA 1 [K05208]
* GRIN2A (106836764): glutamate receptor ionotropic, NMDA 2A [K05209]
* GRIN2B (106826757): glutamate receptor ionotropic, NMDA 2B isoform X1 [K05210]
* GRIN2C (106830197): glutamate receptor ionotropic, NMDA 2C isoform X1 [K05211]
* GRIN2D (106838305): LOW QUALITY PROTEIN: glutamate receptor ionotropic, NMDA 2D [K05212]
* GRIN3A (106831779): glutamate receptor ionotropic, NMDA 3A [K05213]
* GRIN3B (106834234): LOW QUALITY PROTEIN: glutamate receptor ionotropic, NMDA 3B [K05214]
* P2RX1 (106825737): P2X purinoceptor 1 [K05215]
* P2RX2 (106843862): P2X purinoceptor 2 [K05216]
* P2RX3 (106823596): P2X purinoceptor 3 [K05217]
* P2RX4 (106842290): P2X purinoceptor 4 [K05218]
* P2RX5 (106825658): P2X purinoceptor 5 [K05219]
* 106837160: P2X purinoceptor 6-like isoform X2 [K05221]
* POMC (106841107): pro-opiomelanocortin [K05228]
* AGRP (106822428): agouti related protein [K05231]
* TAC1 (106842701): tachykinin 1 [K05239]
* TAC3 (106833034): tachykinin 3 [K05240]
* TAC4 (106826313): tachykinin 4 [K05241]
* SLC1A1 (106843615): excitatory amino acid transporter 3 isoform X1 [K05612]
* SLC1A2 (106837486): excitatory amino acid transporter 2 isoform X3 [K05613]
* SLC1A3 (106824759): excitatory amino acid transporter 1 isoform X1 [K05614]
* SLC1A6 (106831260): excitatory amino acid transporter 4 isoform X1 [K05617]
* SLC1A7 (106833185): excitatory amino acid transporter 5 isoform X1 [K05618]
* DRD5 (106845870): D(1B) dopamine receptor [K05840]
* PLCB4 (106823182): 1-phosphatidylinositol 4,5-bisphosphate phosphodiesterase beta-4 [K05858; EC 3.1.4.11]
* PLCB1 (106823191): 1-phosphatidylinositol 4,5-bisphosphate phosphodiesterase beta-1 isoform X1 [K05858; EC 3.1.4.11]
* PLCB3 (106833627): LOW QUALITY PROTEIN: 1-phosphatidylinositol 4,5-bisphosphate phosphodiesterase beta-3 [K05858; EC 3.1.4.11]
* PLCB2 (106835172): 1-phosphatidylinositol 4,5-bisphosphate phosphodiesterase beta-2 isoform X1 [K05858; EC 3.1.4.11]
* GNB3 (106847320): guanine nucleotide-binding protein G(I)/G(S)/G(T) subunit beta-3 isoform X1 [K07825]
* GNG2 (106839490): guanine nucleotide-binding protein G(I)/G(S)/G(O) subunit gamma-2 isoform X2 [K07826]
* ADCY1 (106822932): adenylate cyclase type 1 isoform X1 [K08041; EC 4.6.1.1]
* ADCY2 (106823001): adenylate cyclase type 2 isoform X1 [K08042; EC 4.6.1.1]
* ADCY3 (106841140): adenylate cyclase type 3 isoform X1 [K08043; EC 4.6.1.1]
* ADCY4 (106848607): adenylate cyclase type 4 isoform X1 [K08044; EC 4.6.1.1]
* ADCY5 (106823728): LOW QUALITY PROTEIN: adenylate cyclase type 5 [K08045; EC 4.6.1.1]
* ADCY6 (106836825): adenylate cyclase type 6 isoform X1 [K08046; EC 4.6.1.1]
* ADCY7 (106824126): adenylate cyclase type 7 isoform X1 [K08047; EC 4.6.1.1]
* ADCY8 (106824833): adenylate cyclase type 8 isoform X1 [K08048; EC 4.6.1.1]
* ADCY9 (106826021): adenylate cyclase type 9 [K08049; EC 4.6.1.1]
* SLC18A1 (106831222): chromaffin granule amine transporter isoform X1 [K08155]
* SLC18A2 (106836377): synaptic vesicular amine transporter [K08155]
* P2RY11 (106841524): P2Y purinoceptor 11 isoform X1 [K08387]
* P2RY13 (106829461): P2Y purinoceptor 13 [K08388]
* SLC17A8 (106827290): vesicular glutamate transporter 3 isoform X1 [K12302]
* SLC17A6 (106831326): vesicular glutamate transporter 2 isoform X1 [K12302]
* SLC17A7 (106838291): vesicular glutamate transporter 1 [K12302]
* SLC17A9 (106836326): MFS transporter, ACS family, solute carrier family 17 (sodium-dependent inorganic phosphate cotransporter), member 9 [K12303]
* SLC5A7 (106829396): solute carrier family 5 (high affinity choline transporter), member 7 [K14387]
* SLC18A3 (106824263): vesicular acetylcholine transporter [K14636]
* SLC32A1 (106835078): vesicular inhibitory amino acid transporter [K15015]
* PDYN (106824113): proenkephalin-B [K15840]
* PENK (106841663): proenkephalin A [K18832]
* PRKCB (106823831): protein kinase C beta type isoform X1 [K19662; EC 2.7.11.13]
* PRKCG (106840859): protein kinase C gamma type [K19663; EC 2.7.11.13]
* OGFR (106836330): opioid growth factor receptor isoform X2 [K27951]
* OGFRL1 (106848522): opioid growth factor receptor-like protein 1 isoform X1 [K27951]
